Organism: Pisum sativum
Source: MapMan bin assignment (PLAZA 5.0)

Genes assigned to this bin (1):
- Psat1g188720

MapMan bin: Protein homeostasis > ubiquitin-proteasome system > ubiquitin-fold protein conjugation > Cullin-based ubiquitylation complexes > CUL4-DDB1 E3 ubiquitin ligase complexes > scaffold component CUL4
Identifier: 19.2.2.8.3.1
Parent bin: Protein homeostasis > ubiquitin-proteasome system > ubiquitin-fold protein conjugation > Cullin-based ubiquitylation complexes > CUL4-DDB1 E3 ubiquitin ligase complexes
